CMP-KDO biosynthesis II (from D-arabinose 5-phosphate)

Organism: Populus trichocarpa
Source: Plant Reactome R-PTI-1119532; GO: purine deoxyribonucleotide biosynthetic process (GO:0009153)

Inferred computationally, by protein orthology, from the curated rice pathway; names of forms and residue numbers follow that pathway's proteins.

Parent pathway: Carbohydrate metabolism

Steps (the source gives no order):

Step 1. 2-dehydro-3-deoxyphosphooctonate aldolase
Reaction: D-arabinose 5-phosphate + H2O + PEP -> 3-deoxy-D-manno-octulosonate 8-P + Pi
Location: cytosol
Enzyme or catalyst: Homologues of 2-dehydro-3-deoxyphosphooctonate aldolase (LOC_OS12G10784.1), 3-deoxy-8-phosphooctulonate synthase activity (EC 2.5.1.55)
Where:
  D-arabinose 5-phosphate = aldehydo-D-arabinose 5-phosphate
  PEP = phosphonatoenolpyruvate
  3-deoxy-D-manno-octulosonate 8-P = 8-phospho-3-deoxy-D-manno-oct-2-ulosonic acid
  Homologues of 2-dehydro-3-deoxyphosphooctonate aldolase (LOC_OS12G10784.1) = any of LOC7468748, LOC7492498

Step 2. 3-deoxy-manno-octulosonate cytidylyltransferase
Reaction: 3-deoxy-D-manno-octulosonate + CTP -> CMP-3-deoxy-D-manno-octulosonate + PPi
Location: cytosol
Enzyme or catalyst: Homologues of 3-deoxy-manno-octulosonate cytidylyltransferase (LOC_OS05G48750.1), 3-deoxy-manno-octulosonate cytidylyltransferase activity (EC 2.7.7.38)
Where:
  3-deoxy-D-manno-octulosonate = keto-3-deoxy-D-manno-octulosonic acid
  CMP-3-deoxy-D-manno-octulosonate = CMP-3-deoxy-alpha-D-manno-octulosonic acid
  Homologues of 3-deoxy-manno-octulosonate cytidylyltransferase (LOC_OS05G48750.1) = any of LOC7462336, LOC18095591

Participating genes (4): LOC18095591, LOC7462336, LOC7468748, LOC7492498